Lipoprotein biosynthesis (diacylglyceryl transfer) in Plantibacter flavus

Class: Protein modification. Proteins placed by automatic annotation (unreviewed entries).

Member: phosphatidylglycerol--prolipoprotein diacylglyceryl transferase (EC 2.5.1.145). Genes: lgt (EDD42_1956, A0A3N2C2Z0)
  L-cysteinyl-[prolipoprotein] + a 1,2-diacyl-sn-glycero-3-phospho-(1'-sn-glycerol) = an S-1,2-diacyl-sn-glyceryl-L-cysteinyl-[prolipoprotein] + sn-glycerol 1-phosphate + H(+) [RHEA:56712]
